Organism: Acidilobus saccharovorans 345-15, genome GCF_000144915.1 (Crenarchaeota); 1 of 8 orthologous groups of one pathway present.

- PdxB, 4-phosphoerythronate dehydrogenase (COG1052; EC 1.1.1.290): ASAC_RS00595 (WP_013266039.1, 335 aa)
  4-phospho-D-erythronate + NAD(+) = (R)-3-hydroxy-2-oxo-4-phosphooxybutanoate + NADH + H(+)
Not found in this genome: dxs (COG1154), pdxA (COG1995), pdxJ (COG0854), pdxK (COG2240), pdxH (COG0259), SNZ1 (COG0214), SNZ2 (COG0311)

Pathway or system: Pyridoxal phosphate biosynthesis.
